Organism: Aaosphaeria arxii CBS 175.79. Proteins placed by automatic annotation (unreviewed entries).

Sub-pathway: (R)-mevalonate from acetyl-CoA
Step 3 of 3: hydroxymethylglutaryl-CoA reductase (NADPH) (EC 1.1.1.34). Genes: BU24DRAFT_378751 (A0A6A5XCT4)
  (R)-mevalonate + 2 NADP(+) + CoA = (3S)-3-hydroxy-3-methylglutaryl-CoA + 2 NADPH + 2 H(+) [RHEA:15989]

Pathway: (R)-mevalonate biosynthesis (metabolic intermediate biosynthesis) in Aaosphaeria arxii CBS 175.79.
